biotin-carboxyl carrier protein assembly

Organism: Manihot esculenta
Source: CassavaCyc enzyme list, placed on PMN pathways by enzyme name (computationally predicted pathway/genome database)

Reactions in order:
1. a [biotin carboxyl-carrier protein]-L-lysine + biotin + ATP => diphosphate + AMP + a [biotin carboxyl-carrier protein]-N6-biotinyl-L-lysine + H+ (EC 6.3.4.15; BIOTINLIG-RXN)
   enzyme: biotin-[acetyl-CoA-carboxylase] ligase, encoded by Manes.02G159900, Manes.18G073729
2. 2 [biotin carboxyl-carrier protein]-N6-biotinyl-L-lysine => a [biotin carboxyl-carrier-protein dimer]-N6-biotinyl-L-lysine (RXN-7101; spontaneous)
3. a [biotin carboxyl-carrier-protein dimer]-N6-biotinyl-L-lysine + hydrogen carbonate + ATP => phosphate + a [carboxyl-carrier protein dimer]-N6-carboxybiotinyl-L-lysine + ADP + H+ (EC 6.3.4.14; BIOTIN-CARBOXYL-RXN)
   enzyme: biotin carboxylase, encoded by Manes.02G155300, Manes.02G155501, Manes.02G227000, Manes.18G070300
   follows step 4
4. acetyl-CoA + a [carboxyl-carrier protein dimer]-N6-carboxybiotinyl-L-lysine => malonyl-CoA + a [biotin carboxyl-carrier-protein dimer]-N6-biotinyl-L-lysine (EC 2.1.3.15; RXN0-5055)
   no enzyme is linked to this step in the database

Genes (6): Manes.02G159900, Manes.18G073729, Manes.02G155300, Manes.02G155501, Manes.02G227000, Manes.18G070300

Identifier: PWY0-1264
Synonyms: BCCP assembly; [biotin-carboxyl carrier protein]
Pathway class: Generation of Precursor Metabolites and Energy
Linked pathways: acetyl-CoA -> pyruvate decarboxylation to acetyl CoA; malonyl-CoA -> fatty acid biosynthesis initiation I
Evidence in the reference record: experimental

Summary (from the reference record of this pathway):
General Background Biotin-dependent carboxylases constitute a group of enzymes with many common features in structure and mechanism. These enzymes have been identified in prokaryotic and eukaryotic organisms. Some members of this family include acetyl-CoA carboxylase, propionyl-CoA carboxylase, pyruvate decarboxylase and the Propionibacterium freudenreichii transcarboxylase [PMID 8366018]. These enzymes are involved in various metabolic reactions such as lipogenesis, gluconeogenesis, and amino acid metabolism. Another group of bioin-dependent enzymes are the decarboxylases mediating sodium transport [PMID 2896195] (for an example, see biotin-dependent malonate decarboxylase from Malonomonas rubra). The different biotin-dependent enzymes have different architectures in different organisms. For example, eukaryotic acetyl-CoA carboxylases contain three functional modules in one large polypeptide (biotin carboxylase/biotin-carboxyl-carrier protein/carboxyltransferase), eukaryotic propionyl-CoA-carboxylases and bifunctional acetyl/propionyl-CoA carboxylases of Mycobacteria are composed of a coupled biotin carboxylase/biotin-carboxyl-carrier protein polypeptide and separate carboxyltransferase proteins, while all the subunits of Escherichia coli acetyl-CoA carboxylase exist as single proteins [PMID 8102604, 7909542, 8772169]. About This Pathway The enzyme acetyl-CoA carboxylase is one of the key enzymes in the biosynthesis of fatty acids (see superpathway of fatty acid biosynthesis initiation (E. coli)). The Escherichia coli K-12 enzyme complex is composed of two catalytic units and one carrier protein, encoded by four different genes. The catalytic units are biotin carboxylase (BC), a homodimer encoded by the accC gene, and acetyl-CoA carboxylase (ACCT), an α2β2 tetramer, encoded by the accA and accD genes. The carrier protein is the biotin carboxyl carrier protein (BCCP), a homodimer encoded by the accB gene. The BCCP monomer is biotinylated by the enzyme biotin-[acetyl-CoA-carboxylase] ligase. Following dimerization of the biotinylated monomers, biotin carboxylase (BC) catalyzes the addition of CO2 to the carrier protein dimer, forming a carboxylated-biotinylated [BCCP dimer] (carboxy-BCCP). a carboxylated-biotinylated [BCCP dimer] in turn is the substrate for ACCT, which transfers the carboxy group to acetyl-CoA, resulting in the formation of malonyl-CoA and the regeneration of biotin carboxyl carrier protein (dimer). Both biotinylation and carboxylation of the carrier protein require ATP, while the last step, transfer of the carboxy group to acetyl-CoA, does not [PMID 15749055]. The pathway has been summarized by the EC reaction 6.4.1.2, as follows: ATP + acetyl-CoA + hydrogencarbonate → malonyl-CoA + ADP + phosphate + H+
